Quercetin and Nf-kB / AP-1 induced apoptosis
Organism: Canis familiaris. WikiPathways WP2435.
This pathway was inferred from Homo sapiens pathway WP2435.gpml (WP2435_r134254) with a 86.0% conversion rate.
Classified as: regulatory pathway; apoptotic cell death pathway

Quercetin is a flavonoid that is widely distributed in nature. In this pathway, its dual nature is depicted. On the one hand, it is capable of exerting anti-oxidant and anti-inflammatory effects by inhibiting the PLA2-induced conversion of cell membrane phospholipids to arachidonic acid, reducing the downstream synthesis of pro-inflammatory prostaglandins; furthermore, inhibition of NF-kB and AP-1 transcription factor activation also contribute to these effects.

On the other hand, quercetin itself may - paraxodically - generate ROS, as well as facilitate the activation of NFE2L2, which results in the production of CYP2A6. This isotype of CYP450 was found to be involved in the formation of carcinogenic metabolites. Both of these effects culminate in DNA damage.  It has been observed, however, that these pro-oxidant effects are dominant at higher concentrations, whereas anti-oxidant effects are dominant at lower concentrations. Based on this, it has been suggested that quercetin may have a scavenging effect.

How the pathway is wired:
- Quercetin leads to ROS
- Quercetin inhibits Phospholipase A2
- Quercetin inhibits AP-1 transcription factor complex (FOS:JUN complex)
- Quercetin inhibits IKBKB {P}
- Quercetin inhibits NFE2L2:KEAP1 complex
- Quercetin leads to NFE2L2
- ROS leads to [DNA damage]
- [DNA damage] leads to [Carcinogenesis]
- AP-1 transcription factor complex (FOS:JUN complex) leads to AP-1
- IKBKB {P} leads to NFKBIA:NFKB1 complex
- NFKBIA:NFKB1 complex leads to NFKB1
- NFKBIA:NFKB1 complex leads to NFKBIA {P}
- NFKB1 leads to Nf-kB
- NFE2L2 leads to NFE2L2
- Cell membrane phospholipids binds Arachidonic acid (catalysed by Phospholipase A2)
- Arachidonic acid binds Prostaglandin G2 (catalysed by (COX1, PTGS2))
- Prostaglandin G2 binds Prostaglandin H2
- Prostaglandin H2 binds Prostaglandin F2a
- Prostaglandin H2 binds Thromboxane A2
- Prostaglandin H2 binds Prostaglandin E2
- Prostaglandin H2 binds Prostaglandin D2
- Prostaglandin H2 binds Prostaglandin I2
- Prostaglandin F2a binds Inflammation
- Thromboxane A2 binds Inflammation
- Prostaglandin E2 binds Inflammation
- Prostaglandin D2 binds Inflammation
- Prostaglandin I2 binds Inflammation
- E-box; Gene box leads to ACOX2 (dashed line)
- ACOX2 leads to Inflammation
- MMP1 leads to [Metastasis]
- VEGFA leads to [Angiogenesis]
- VEGFA leads to [Carcinogenesis]
- NOS1 leads to Inflammation
- Phase 2 enzyme inhibits ROS
- CYP2A13 leads to ROS
- CYP2A13 leads to Carcinogenic metabolite
- Carcinogenic metabolite leads to [DNA damage]

Members (16): COX1, IKBKB, NFKB1, MAFK, MAFG, ACOX2, NFKBIA, FOS, NOS1, VEGFA, JUN, MMP1, CYP2A13, NFE2L2, KEAP1, PTGS2

Compounds: Prostaglandin G2 (HMDB0003235), Quercetin (HMDB0005794), Prostaglandin H2 (HMDB0001381), Arachidonic acid (HMDB0001043), Carcinogenic metabolite, Prostaglandin I2 (HMDB0001335), Thromboxane A2 (HMDB0001452), Prostaglandin F2a (HMDB0001139), Prostaglandin D2 (HMDB0001403), Prostaglandin E2 (HMDB0001220)

Linked pathways: Angiogenesis; Carcinogenesis; Metastasis; DNA damage
Diagram labels: Inhibits ubiquitination; Induces malformation; Inhibits dimerization; Increases vasoconstriction; Causes vasoconstriction; promotes platelet aggregation; Induces vasoconstriction and secretion of IL-1 and IL-2; Causes vasodilation; inhibits platelet aggregation
Notes on components:
- CYP2A13: one of several possible phase 1 enzymes
References:
- Tanigawa S et al. (2007) Action of Nrf2 and Keap1 in ARE-mediated NQO1 expression by quercetin. Free Radic Biol Med. PMID 17462537
- Funk CD (2001) Prostaglandins and leukotrienes: advances in eicosanoid biology. Science. PMID 11729303
- Ala Y. Issaa et al. (2006) The role of phytochemicals in inhibition of cancer and inflammation: New directions and perspectives Journal of Food Composition and Analysis. DOI 10.1016/j.jfca.2006.02.009
- Ricciotti E et al. (2011) Prostaglandins and inflammation. Arterioscler Thromb Vasc Biol. PMID 21508345